L-leucine biosynthesis

Organism: Brachypodium distachyon
Source: BrachypodiumCyc table of 20230103 (computationally predicted pathway/genome database)

Reactions in order:
1. acetyl-CoA + 3-methyl-2-oxobutanoate + H2O => (2S)-2-isopropylmalate + coenzyme A + H+ (EC 2.3.3.13; 2-ISOPROPYLMALATESYN-RXN)
   enzyme: 2-isopropylmalate synthase, encoded by Bradi4g43130
2. (2S)-2-isopropylmalate <=> 2-isopropylmaleate + H2O (EC 4.2.1.33; 3-ISOPROPYLMALISOM-RXN)
   enzyme: 3-isopropylmalate dehydratase, encoded by Bradi3g02487, Bradi3g50520
3. 2-isopropylmaleate + H2O <=> (2R,3S)-3-isopropylmalate (EC 4.2.1.33; RXN-8991)
   enzyme: 3-isopropylmalate dehydratase, encoded by Bradi3g02487, Bradi3g50520
4. (2R,3S)-3-isopropylmalate + NAD+ => (2S)-2-isopropyl-3-oxosuccinate + NADH + H+ (EC 1.1.1.85; 3-ISOPROPYLMALDEHYDROG-RXN)
   enzyme: 3-isopropylmalate dehydrogenase, encoded by Bradi5g26890
5. H+ + (2S)-2-isopropyl-3-oxosuccinate => 4-methyl-2-oxopentanoate + CO2 (RXN-7800; spontaneous)
6. L-glutamate + 4-methyl-2-oxopentanoate <=> L-leucine + 2-oxoglutarate (EC 2.6.1.6, 2.6.1.42; BRANCHED-CHAINAMINOTRANSFERLEU-RXN)
   enzyme: leucine transaminase, encoded by Bradi1g61860, Bradi1g69160, Bradi1g78130, Bradi3g05370, Bradi3g32830, Bradi5g18160

Genes (10): Bradi4g43130, Bradi3g02487, Bradi3g50520, Bradi5g26890, Bradi1g61860, Bradi1g69160, Bradi1g78130, Bradi3g05370, Bradi3g32830, Bradi5g18160

Identifier: LEUSYN-PWY
Pathway class: L-leucine Biosynthesis
Part of: superpathway of branched chain amino acid biosynthesis
Linked pathways: 3-methyl-2-oxobutanoate -> L-valine biosynthesis
Evidence in the reference record: experimental

Summary (from the reference record of this pathway):
All three branched-chain amino acids, leucine, isoleucine and valine, are essential amino acids, which human and animals must obtain from their diet. The biosynthesis pathways in plants are largely inferred from microbial pathways. Valine and leucine are both derived from pyruvate. Their biosynthesis shares the same initial steps. On the other hand, isoleucine is derived from threonine. However, the isoleucine biosynthesis pathway is almost parallel to valine biosynthesis, except for its first step which involves a threonine deaminase. These two pathways share four common enzymes, each enzyme has dual substrate specificity. Many steps in the branched-chain amino acid biosynthesis pathways are commercially significant targets for herbicides. They include threonine deaminase, acetolactate synthase, and ketol-acid reductoisomerase. This pathway occurs in plastids.
